L-phenylalanine degradation in Phascolarctos cinereus

Class: Amino-acid degradation. Proteins placed by automatic annotation (unreviewed entries).

Sub-pathway: acetoacetate and fumarate from L-phenylalanine
Step 1 of 6: phenylalanine 4-monooxygenase (EC 1.14.16.1). Genes: PAH (A0A6P5JYW3)
  (6R)-L-erythro-5,6,7,8-tetrahydrobiopterin + L-phenylalanine + O2 = (4aS,6R)-4a-hydroxy-L-erythro-5,6,7,8-tetrahydrobiopterin + L-tyrosine [RHEA:20273]
Step 2 of 6: tyrosine transaminase (EC 2.6.1.5); aromatic-amino-acid transaminase (EC 2.6.1.57). Genes: TAT (A0A6P5IE00)
  L-tyrosine + 2-oxoglutarate = 3-(4-hydroxyphenyl)pyruvate + L-glutamate [RHEA:15093]
Step 4 of 6: homogentisate 1,2-dioxygenase (EC 1.13.11.5). Genes: HGD (A0A6P5K9P3)
  homogentisate + O2 = 4-maleylacetoacetate + H(+) [RHEA:15449]
Step 5 of 6: maleylacetoacetate isomerase (EC 5.2.1.2); glutathione transferase (EC 2.5.1.18). Genes: GSTZ1 (A0A6P5K8M4)
  4-maleylacetoacetate = 4-fumarylacetoacetate [RHEA:14817]
  RX + glutathione = an S-substituted glutathione + a halide anion + H(+) [RHEA:16437]
Step 6 of 6: fumarylacetoacetase (EC 3.7.1.2). Genes: FAH (A0A6P5IK15)
  4-fumarylacetoacetate + H2O = acetoacetate + fumarate + H(+) [RHEA:10244]
